Propanoate metabolism in unclassified Lachnospiraceae (metagenomic species pangenome msp_0480)
Subsystem of Gut microbiome atlas model msp_0480, a genome-scale metabolic model of unclassified Lachnospiraceae (metagenomic species pangenome msp_0480). It holds 6 reactions.
The model file names no subsystems; reactions are grouped by the subsystem or pathway that their identifiers have in BiGG, VMH, KEGG or MetaCyc, so a group may be only a fragment of its pathway.

reaction | equation | compartment | EC | gene rule | PMID
rxn00675: Propinol adenylate:CoA ligase (AMP-forming) | CoA + Propionyladenylate → AMP + Propionyl-CoA | cytosol | 6.2.1.1, 6.2.1.17 | - | -
rxn00670: acetyl-CoA:phosphate acetyltransferase | Phosphate + H+ + Propionyl-CoA ⇌ CoA + Propionyl phosphate | cytosol | 2.3.1.8 | - | -
rxn06691: Propanoyl-CoA:(acceptor) 2,3-oxidoreductase | Propionyl-CoA + Electron-transferring flavoprotein ⇌ Acrylyl-CoA + Reduced electron-transferring flavoprotein | cytosol | 1.3.99.3 | - | -
rxn00741: 2-Hydroxybutyrate:NAD+ oxidoreductase | NADH + H+ + 2-Oxobutyrate → NAD + 2-Hydroxybutyrate | cytosol | 1.1.1.27 | - | -
rxn00748: Glycerone-phosphate phospho-lyase | Glycerone-phosphate → Phosphate + H+ + 2-Oxopropanal | cytosol | 4.2.3.3 | - | -
rxn00986: Propanoate:CoA ligase (AMP-forming) | PPi + Propionyladenylate → ATP + H+ + Propionate | cytosol | 6.2.1.1, 6.2.1.17 | - | -